NAD/NADH phosphorylation and dephosphorylation

Organism: Zea mays CML52
Source: MaizeGDB_E2P2_CML52 E2P2 pathway table (computationally predicted pathway/genome database)

Identifier: PWY-5083
Pathway class: NAD Metabolism
Linked pathways: NAD+ -> NAD de novo biosynthesis I (from aspartate)
Evidence in the reference record: computational

Summary (from the reference record of this pathway):
General Background The pyridine nucleotides coenzymes NAD and NADP are omnipresent in all living organisms and are involved in a vast amount of reactions with an enormous variety of corresponding enzymes (>17% of all classified enzymes). The majority of these enzymes exhibit absolute stereospecificity, and use the coenzymes as acceptors for a hydride ion (H-) or an equivalent thereof originating from the reaction substrate. In most cases there is a specific interaction between the enzyme and the coenzyme, causing a change in the coenzyme stereochemistry. Based on this fact the pyridine nucleotide coenzymes are sometimes referred to as "cosubstrates" [PMID 3157549]. The dynamics and regulative aspects of both phosphorylation and desphosphorylation of NAD and NADH are not well understood. Whereas the importance of e.g. NAD(H) and NADP(H) is obvious through their close involvement in energy metabolism and reductive biosynthesis, their interconversion and the role of some of the participating enzymes requires further research. About This Pathway NAD kinases are found in all organisms indicating a crucial role for this enzyme. The enzymes have been discussed in the context of maintaining a physiological balance of reactive oxygen species (ROS) generated in mitochondria [PMID 15247403], where significant changes in the NADP+/NAD+ ratio arte observed upon oxidative stress [PMID 11337409]. On the other side a novel NADH kinase has been identified in Arabidopsis which is not associated with mitochondria and related metabolic processes. This NADH kinase has been discussed in connection with an increased metabolic flexibility of nicotinamide metabolism by uncoupling NADP+ synthesis from the redox status of the corresponding pool. However, further research is required to precisely describe its physiological role in the cell [PMID 15347288]. The interconversion of NAD+ to NAD(H) can be performed by two enzymes that are included in this pathway, the NAD(P) transhydrogenase (E.C. 1.6.1.1) where another pyridine nucleotide redox carrier is the acceptor of the hydride ion [PMID 10548498], and the NADH-ubiquinone oxidoreductase (E.C. 1.6.5.3), (also referred to as complex I), which couples oxidation of NAD(H) to the reduction of ubiquinone (and vice versa) [PMID 12837548]. The hydrolysis of NADP and NADPH in plants is carried out by corresponding phosphatases in dependence on the plant developmental stages and metabolic requirements. The NADP phosphatase activity correlates with the dormancy state of Avena sativa caryopses being involved in the maintenance of steady ratios of NADP and NADPH during seed imbibition, in spite of likewise increased NAD kinase activities [PMID 10944152]. While all of the processes and reactions mentioned so far are universal, the last two enzymes in this pathway have been described only in certain eukaryotic organisms. NADH kinase has been described only in green plants and several yeast species [PMID 15347288, 642063, 642066], and NADPH phosphatase was described only in Zea mays [PMID 16658848].

Steps:
1. NAD+ + NADPH <=> NADH + NADP+ (EC 1.6.1.2, 1.6.1.1, 1.6.1.3; PYRNUTRANSHYDROGEN-RXN)
   no enzyme is linked to this step in the database
   follows step 3
2. NAD+ + ATP => H+ + NADP+ + ADP (EC 2.7.1, 2.7.1.23; NAD-KIN-RXN)
   enzyme: enzyme, encoded by Zm00019ab088440, Zm00019ab095310, Zm00019ab133820, Zm00019ab191520, Zm00019ab350100, Zm00019ab429520, Zm00019ab431420
   follows step 3
3. NADP+ + H2O => NAD+ + phosphate (EC 3.1.3.108; RXN-5822; location: periplasm (sensu Gram-negative Bacteria), cytosol)
   enzyme: nocturnin, encoded by Zm00019ab010700, Zm00019ab010710, Zm00019ab016070, Zm00019ab038660, Zm00019ab047770, Zm00019ab143030, Zm00019ab145950, Zm00019ab191640, Zm00019ab191700, Zm00019ab192230, Zm00019ab259960, Zm00019ab266760, Zm00019ab271570, Zm00019ab271580, Zm00019ab272370, Zm00019ab282070, Zm00019ab285470, Zm00019ab318490, Zm00019ab333980, Zm00019ab337760, Zm00019ab349120, Zm00019ab365050, Zm00019ab369950, Zm00019ab373670, Zm00019ab393010, Zm00019ab393080, Zm00019ab393100, Zm00019ab397100, Zm00019ab408360
   follows step 1
4. 4 H+ [out] + NAD+ [in] + a ubiquinol <=> 5 H+ [in] + NADH [in] + a ubiquinone (EC 7.1.1.2; NADH-DEHYDROG-A-RXN; location: inner membrane (sensu Gram-negative Bacteria))
   no enzyme is linked to this step in the database
5. NADH + ATP => H+ + NADPH + ADP (EC 2.7.1, 2.7.1.86; NADH-KINASE-RXN)
   no enzyme is linked to this step in the database
   follows step 6
6. NADPH + H2O => NADH + phosphate (EC 3.1.3; RXN-7703)
   no enzyme is linked to this step in the database
   follows step 4

Genes (36): Zm00019ab088440, Zm00019ab095310, Zm00019ab133820, Zm00019ab191520, Zm00019ab350100, Zm00019ab429520, Zm00019ab431420, Zm00019ab010700, Zm00019ab010710, Zm00019ab016070, Zm00019ab038660, Zm00019ab047770, Zm00019ab143030, Zm00019ab145950, Zm00019ab191640, Zm00019ab191700, Zm00019ab192230, Zm00019ab259960, Zm00019ab266760, Zm00019ab271570, Zm00019ab271580, Zm00019ab272370, Zm00019ab282070, Zm00019ab285470, Zm00019ab318490, Zm00019ab333980, Zm00019ab337760, Zm00019ab349120, Zm00019ab365050, Zm00019ab369950, Zm00019ab373670, Zm00019ab393010, Zm00019ab393080, Zm00019ab393100, Zm00019ab397100, Zm00019ab408360
